Methylglyoxal degradation in Amniculicola lignicola CBS 123094

Class: Secondary metabolite metabolism. Proteins placed by automatic annotation (unreviewed entries).

Sub-pathway: (R)-lactate from methylglyoxal
Step 2 of 2: hydroxyacylglutathione hydrolase (EC 3.1.2.6). Genes: P154DRAFT_498039 (A0A6A5W4I9)
  an S-(2-hydroxyacyl)glutathione + H2O = a 2-hydroxy carboxylate + glutathione + H(+) [RHEA:21864]

Not placed at a step:
Other members. Genes: P154DRAFT_439127 (A0A6A5WAV6)
